A KEGG organism pathway
Organism: Crinalium epipsammum (Prokaryotes > Bacteria > Cyanobacteriota > Crinalium)
Derived from the reference map by orthology, which does not show that the pathway is active here.

[Reaction sequence 1]
1. L-Aspartate => Iminoaspartate. L-Aspartate + Oxygen <=> Iminoaspartate + Hydrogen peroxide (R00481, EC 1.4.3.16). Catalysed by L-aspartate oxidase: Cri9333_4365.
2. Iminoaspartate => Quinolinate. Quinolinate + 2 H2O + Orthophosphate <=> Iminoaspartate + Glycerone phosphate (R04292, EC 2.5.1.72). Catalysed by quinolinate synthase: Cri9333_1533.
3. Quinolinate => Nicotinate D-ribonucleotide. Nicotinate D-ribonucleotide + Diphosphate + CO2 <=> Quinolinate + 5-Phospho-alpha-D-ribose 1-diphosphate (R03348, EC 2.4.2.19). Catalysed by nicotinate-nucleotide pyrophosphorylase (carboxylating): Cri9333_4696.
4. Nicotinate D-ribonucleotide <=> Deamino-NAD+. ATP + Nicotinate D-ribonucleotide <=> Diphosphate + Deamino-NAD+ (R03005, EC 2.7.7.18). Catalysed by nicotinate-nucleotide adenylyltransferase: Cri9333_4479.
5. Deamino-NAD+ => NAD+. ATP + Deamino-NAD+ + L-Glutamine + H2O <=> AMP + Diphosphate + NAD+ + L-Glutamate (R00257, EC 6.3.5.1). Catalysed by NAD+ synthase (glutamine-hydrolysing): Cri9333_4481.

[Further reactions]
  Succinate semialdehyde => Succinate. Succinate semialdehyde + NAD+ + H2O <=> Succinate + NADH + H+ (R00713, EC 1.2.1.16). Catalysed by succinate-semialdehyde dehydrogenase / glutarate-semialdehyde dehydrogenase: Cri9333_3127.
  Succinate semialdehyde => Succinate. Succinate semialdehyde + NADP+ + H2O <=> Succinate + NADPH + H+ (R00714, EC 1.2.1.16, 1.2.1.79). Catalysed by succinate-semialdehyde dehydrogenase / glutarate-semialdehyde dehydrogenase: Cri9333_3127.
  Nicotinate D-ribonucleotide <=> Nicotinate. Nicotinate D-ribonucleotide + Diphosphate + ADP + Orthophosphate <=> Nicotinate + 5-Phospho-alpha-D-ribose 1-diphosphate + ATP + H2O + H+ (R01724, EC 6.3.4.21). Catalysed by nicotinate phosphoribosyltransferase: Cri9333_4478.
  Nicotinate D-ribonucleotide => Nicotinate D-ribonucleoside. Nicotinate D-ribonucleotide + H2O <=> Nicotinate D-ribonucleoside + Orthophosphate (R03346, EC 3.1.3.5). Catalysed by 5'/3'-nucleotidase: Cri9333_1646, Cri9333_0922.
  Nicotinamide D-ribonucleotide <=> NAD+. ATP + Nicotinamide D-ribonucleotide <=> Diphosphate + NAD+ (R00137, EC 2.7.7.18). Catalysed by nicotinate-nucleotide adenylyltransferase: Cri9333_4479.
  NAD+ => NADP+. ATP + NAD+ <=> ADP + NADP+ (R00104, EC 2.7.1.23). Catalysed by NAD+ kinase: Cri9333_2715, Cri9333_2870.
  NAD+ <=> NADP+. NADPH + NAD+ + H+ <=> NADP+ + NADH + H+ (R13176, EC 7.1.1.1). Catalysed by proton-translocating NAD(P)+ transhydrogenase subunit alpha: Cri9333_2730, Cri9333_2731; proton-translocating NAD(P)+ transhydrogenase subunit beta: Cri9333_2729.
  Nicotinamide D-ribonucleotide => Nicotinamide-beta-riboside. Nicotinamide D-ribonucleotide + H2O <=> Nicotinamide-beta-riboside + Orthophosphate (R02323, EC 3.1.3.5). Catalysed by 5'/3'-nucleotidase: Cri9333_1646, Cri9333_0922.

This pathway is Nicotinate and nicotinamide metabolism - Crinalium epipsammum.
KEGG pathway cep00760
Class: Metabolism > Metabolism of cofactors and vitamins

[Modules complete in this genome]
  NAD biosynthesis, aspartate => quinolinate => NAD (M00115)
